DUMP biosynthesis in Pseudomonas bharatica CSV86

Class: Pyrimidine metabolism. Proteins placed by automatic annotation (unreviewed entries).

Sub-pathway: dUMP from dCTP (dUTP route)
Step 1 of 2: dCTP deaminase (EC 3.5.4.13). Genes: dcd (CSV86_002270, L1M4T2)
  dCTP + H2O + H(+) = dUTP + NH4(+) [RHEA:22680]
Step 2 of 2: dUTP diphosphatase (EC 3.6.1.23). Genes: dut (CSV86_025080, L1M5Z1)
  dUTP + H2O = dUMP + diphosphate + H(+) [RHEA:10248]
